Glycerol degradation via glycerol kinase pathway in Fusarium graminearum PH-1

Class: Polyol metabolism. Proteins placed by automatic annotation (unreviewed entries).

Other members. Genes: FGRAMPH1_01T12417 (V6RDP1), FGRAMPH1_01T10231 (A0A0E0S094)
